# Vesicle trafficking > clathrin coated vesicle machinery > TPLATE cargo adaptor complex > component *(TML)

Organism: Solanum tuberosum
Source: MapMan bin assignment (Mercator4 v7, UniTato)

Genes assigned to this bin (1):
- Soltu.DM.10G029200

Identifier: 22.5.4.2
Parent bin: Vesicle trafficking > clathrin coated vesicle machinery > TPLATE cargo adaptor complex
